Methylglyoxal degradation in Smittium angustum

Class: Secondary metabolite metabolism. Proteins placed by automatic annotation (unreviewed entries).

Sub-pathway: (R)-lactate from methylglyoxal
Step 2 of 2: hydroxyacylglutathione hydrolase (EC 3.1.2.6). Genes: BB558_004399 (A0A2U1J3F6)
  an S-(2-hydroxyacyl)glutathione + H2O = a 2-hydroxy carboxylate + glutathione + H(+) [RHEA:21864]

Not placed at a step:
Other members. Genes: BB558_001010 (A0A2U1JCS9)
